Organism: Danio rerio. Proteins placed by automatic annotation (unreviewed entries).

Sub-pathway: phosphatidylcholine from phosphocholine
Step 1 of 2: choline-phosphate cytidylyltransferase (EC 2.7.7.15). Genes: pcyt1ba (A3KNL3), pcyt1bb (Q32LS9), pcyt1ab (Q503Y3), pcyt1aa (Q568K8)
  phosphocholine + CTP + H(+) = CDP-choline + diphosphate [RHEA:18997]

Not placed at a step:
Member: phosphatidylethanolamine N-methyltransferase (EC 2.1.1.17); phosphatidyl-N-methylethanolamine N-methyltransferase (EC 2.1.1.71). Genes: pemt (Q7ZVZ2)
  a 1,2-diacyl-sn-glycero-3-phosphoethanolamine + S-adenosyl-L-methionine = a 1,2-diacyl-sn-glycero-3-phospho-N-methylethanolamine + S-adenosyl-L-homocysteine + H(+) [RHEA:11164]
  a 1,2-diacyl-sn-glycero-3-phospho-N,N-dimethylethanolamine + S-adenosyl-L-methionine = a 1,2-diacyl-sn-glycero-3-phosphocholine + S-adenosyl-L-homocysteine + H(+) [RHEA:32739]
  a 1,2-diacyl-sn-glycero-3-phospho-N-methylethanolamine + S-adenosyl-L-methionine = a 1,2-diacyl-sn-glycero-3-phospho-N,N-dimethylethanolamine + S-adenosyl-L-homocysteine + H(+) [RHEA:32735]
  1,2-di-(9Z-octadecenoyl)-sn-glycero-3-phospho-N-methylethanolamine + S-adenosyl-L-methionine = 1,2-di-(9Z-octadecenoyl)-sn-glycero-3-phospho-N,N-dimethylethanolamine + S-adenosyl-L-homocysteine + H(+) [RHEA:46112]
  1-hexadecanoyl-2-(4Z,7Z,10Z,13Z,16Z,19Z-docosahexaenoyl)-sn-glycero-3-phosphoethanolamine + S-adenosyl-L-methionine = 1-hexadecanoyl-2-(4Z,7Z,10Z,13Z,16Z,19Z-docosahexaenoyl)-sn-glycero-3-phospho-N-methylethanolamine + S-adenosyl-L-homocysteine + H(+) [RHEA:70763]
  1,2-di-(9Z,12Z-octadecadienoyl)-sn-glycero-3-phospho-N-methylethanolamine + S-adenosyl-L-methionine = 1,2-di-(9Z,12Z-octadecadienoyl)-sn-glycero-3-phospho-N,N-dimethylethanolamine + S-adenosyl-L-homocysteine + H(+) [RHEA:70743]
  1-hexadecanoyl-2-(4Z,7Z,10Z,13Z,16Z,19Z-docosahexaenoyl)-sn-glycero-3-phospho-N-methylethanolamine + S-adenosyl-L-methionine = 1-hexadecanoyl-2-(4Z,7Z,10Z,13Z,16Z,19Z-docosahexaenoyl)-sn-glycero-3-phospho-N,N-dimethylethanolamine + S-adenosyl-L-homocysteine + H(+) [RHEA:70767]
  1,2-di-(9Z,12Z,15Z-octadecatrienoyl)-sn-glycero-3-phosphoethanolamine + S-adenosyl-L-methionine = 1,2-di-(9Z,12Z,15Z-octadecatrienoyl)-sn-glycero-3-phospho-N-methylethanolamine + S-adenosyl-L-homocysteine + H(+) [RHEA:70751]
  1,2-di-(9Z-octadecenoyl)-sn-glycero-3-phosphoethanolamine + S-adenosyl-L-methionine = 1,2-di-(9Z-octadecenoyl)-sn-glycero-3-phospho-N-methylethanolamine + S-adenosyl-L-homocysteine + H(+) [RHEA:70619]
  1,2-di-(9Z,12Z-octadecadienoyl)-sn-glycero-3-phosphoethanolamine + S-adenosyl-L-methionine = 1,2-di-(9Z,12Z-octadecadienoyl)-sn-glycero-3-phospho-N-methylethanolamine + S-adenosyl-L-homocysteine + H(+) [RHEA:70739]
  1,2-di-(9Z,12Z-octadecadienoyl)-sn-glycero-3-phospho-N,N-dimethylethanolamine + S-adenosyl-L-methionine = 1,2-di-(9Z,12Z-octadecadienoyl)-sn-glycero-3-phosphocholine + S-adenosyl-L-homocysteine + H(+) [RHEA:70747]
  1,2-di-(9Z,12Z,15Z-octadecatrienoyl)-sn-glycero-3-phospho-N,N-dimethylethanolamine + S-adenosyl-L-methionine = 1,2-di-(9Z,12Z,15Z-octadecatrienoyl)-sn-glycero-3-phosphocholine + S-adenosyl-L-homocysteine + H(+) [RHEA:70759]
  1,2-di-(9Z,12Z,15Z-octadecatrienoyl)-sn-glycero-3-phospho-N-methylethanolamine + S-adenosyl-L-methionine = 1,2-di-(9Z,12Z,15Z-octadecatrienoyl)-sn-glycero-3-phospho-N,N-dimethylethanolamine + S-adenosyl-L-homocysteine + H(+) [RHEA:70755]
  1,2-di-(9Z-octadecenoyl)-sn-glycero-3-phospho-N,N-dimethylethanolamine + S-adenosyl-L-methionine = 1,2-di-(9Z-octadecenoyl)-sn-glycero-3-phosphocholine + S-adenosyl-L-homocysteine + H(+) [RHEA:70623]
  1-hexadecanoyl-2-(4Z,7Z,10Z,13Z,16Z,19Z-docosahexaenoyl)-sn-glycero-3-phospho-N,N-dimethylethanolamine + S-adenosyl-L-methionine = 1-hexadecanoyl-2-(4Z,7Z,10Z,13Z,16Z,19Z-docosahexaenoyl)-sn-glycero-3-phosphocholine + S-adenosyl-L-homocysteine + H(+) [RHEA:70771]
Other members. Genes: pcyt1aa (A0A8M1N5F2), pcyt1ab (A0A8M1N653), pcyt1bb (A0A8M1N7Z6), pemt (A0A8M1PGL7), pcyt1ba (A0ACM8QC40)

Pathway: phosphatidylcholine biosynthesis (phospholipid metabolism) in Danio rerio.
